# Aradu.05H52 targets

Organism: Arachis duranensis
Source: PlantRegMap
Method: promoter scan with the factor's binding motif, no further support

Genes with the motif in their promoter (914):
Aradu.00CIP, Aradu.00HGB, Aradu.00Z8E, Aradu.011B8, Aradu.03JH0, Aradu.04TM0, Aradu.060MU, Aradu.06GAS, Aradu.06Y10, Aradu.07FHM, Aradu.07LFN, Aradu.085LG, Aradu.097K8, Aradu.0A8NK, Aradu.0AS12, Aradu.0GC35, Aradu.0GZ7H, Aradu.0HJ9G, Aradu.0I1GU, Aradu.0KQ9H, Aradu.0KX8F, Aradu.0LC45, Aradu.0N699, Aradu.0RA4R, Aradu.0RQ1E,
Aradu.0S3VA, Aradu.0U7Y0, Aradu.0V2J5, Aradu.0W5FV, Aradu.0WA6T, Aradu.0Z2HX, Aradu.1011L, Aradu.105GZ, Aradu.10WDS, Aradu.11KLZ, Aradu.124FF, Aradu.14ANW, Aradu.15E0U, Aradu.16YSS, Aradu.18EDI, Aradu.18EWZ, Aradu.19A4Y, Aradu.19EUZ, Aradu.1E0WP, Aradu.1H4CB, Aradu.1IB0M, Aradu.1LJ6R, Aradu.1LK9I, Aradu.1M4M8, Aradu.1MC5F,
Aradu.1NR1F, Aradu.1PV8X, Aradu.1R1PL, Aradu.1R26G, Aradu.1TL24, Aradu.1W88T, Aradu.1ZJ1C, Aradu.20BQE, Aradu.20FA1, Aradu.215DG, Aradu.21Y0T, Aradu.22AJD, Aradu.22UQS, Aradu.238PM, Aradu.26AKA, Aradu.27FU2, Aradu.27LMB, Aradu.288JJ, Aradu.28KTI, Aradu.28P5F, Aradu.29QNA, Aradu.2B68E, Aradu.2D3LB, Aradu.2E34B, Aradu.2EA4R,
Aradu.2JI8M, Aradu.2NS25, Aradu.2RA92, Aradu.2SC96, Aradu.2T164, Aradu.2TF3Z, Aradu.2U32P, Aradu.2V3N8, Aradu.2W7VB, Aradu.2WQ88, Aradu.2XT61, Aradu.31IVL, Aradu.32F23, Aradu.33QAR, Aradu.34UTA, Aradu.35TX9, Aradu.37XTL, Aradu.3856H, Aradu.395PZ, Aradu.3CF4E, Aradu.3D7EY, Aradu.3EB3W, Aradu.3HF0R, Aradu.3K2DH, Aradu.3KF1I,
Aradu.3N314, Aradu.3Q7E3, Aradu.3QP27, Aradu.3SF2D, Aradu.3WW6J, Aradu.3X7SX, Aradu.3X8H4, Aradu.3Y02M, Aradu.41RUV, Aradu.41YEJ, Aradu.42U04, Aradu.43FMJ, Aradu.43LTP, Aradu.44UVS, Aradu.44Z6R, Aradu.456DR, Aradu.45I6B, Aradu.45VYL, Aradu.464FR, Aradu.46JIY, Aradu.472P6, Aradu.477JJ, Aradu.47GW5, Aradu.47ZL6, Aradu.48GKA,
Aradu.4A66N, Aradu.4CE4I, Aradu.4FV7T, Aradu.4IR6I, Aradu.4J11T, Aradu.4LJ0K, Aradu.4M1IL, Aradu.4M6CF, Aradu.4MV8Q, Aradu.4R1K3, Aradu.4R4G6, Aradu.4R4UF, Aradu.4T7UV, Aradu.4W9AZ, Aradu.4Y23Y, Aradu.4ZD6C, Aradu.4ZR0B, Aradu.50A3W, Aradu.50DFP, Aradu.51ZPC, Aradu.523J8, Aradu.54C3S, Aradu.56KNJ, Aradu.56TDL, Aradu.572L7,
Aradu.57XT1, Aradu.58A9M, Aradu.5A0JT, Aradu.5B5MS, Aradu.5B6UX, Aradu.5BW4X, Aradu.5D91B, Aradu.5F3BP, Aradu.5GH1I, Aradu.5HE2G, Aradu.5IN8U, Aradu.5J2V8, Aradu.5K4XV, Aradu.5L8S5, Aradu.5LR1R, Aradu.5M46S, Aradu.5PD1B, Aradu.5S0HA, Aradu.5TS49, Aradu.5TU8P, Aradu.5W8P5, Aradu.5WY8M, Aradu.5X2IT, Aradu.5Y5EN, Aradu.5YU3Q,
Aradu.630EM, Aradu.63IQV, Aradu.63K76, Aradu.63KY1, Aradu.647NM, Aradu.64QZ5, Aradu.65HV5, Aradu.677BP, Aradu.6AU1U, Aradu.6B954, Aradu.6C2JR, Aradu.6GZ9E, Aradu.6H9NW, Aradu.6M72T, Aradu.6NR88, Aradu.6Q0K6, Aradu.6S1DE, Aradu.6T94Y, Aradu.6TN9T, Aradu.6V4SC, Aradu.6VE9I, Aradu.6Y48C, Aradu.6YC20, Aradu.6Z7EV, Aradu.70NX8,
Aradu.719RT, Aradu.734M4, Aradu.73L3W, Aradu.73X1A, Aradu.750CN, Aradu.755IM, Aradu.75TKT, Aradu.764BV, Aradu.7673S, Aradu.77AWB, Aradu.77FZL, Aradu.798ZL, Aradu.79WAC, Aradu.7A6EX, Aradu.7AR47, Aradu.7BG1Q, Aradu.7C3KS, Aradu.7IN97, Aradu.7K5LY, Aradu.7P38Z, Aradu.7QB21, Aradu.7TT4Z, Aradu.7V9MQ, Aradu.7W0UX, Aradu.7YD8P,
Aradu.819J2, Aradu.81CVE, Aradu.81WTS, Aradu.825K7, Aradu.82T1B, Aradu.83CAT, Aradu.83Q97, Aradu.85K4Q, Aradu.88KAK, Aradu.89M6Z, Aradu.8FB72, Aradu.8GK1W, Aradu.8L7G7, Aradu.8M9W7, Aradu.8N4EB, Aradu.8PQ5Y, Aradu.8S04V, Aradu.8T7IQ, Aradu.8U1PN, Aradu.8UC9M, Aradu.8VB5P, Aradu.8XE6Q, Aradu.90MNJ, Aradu.91Y21, Aradu.929JW,
Aradu.92LFJ, Aradu.92NBY, Aradu.92ZTB, Aradu.93G71, Aradu.93LBV, Aradu.94ZGD, Aradu.97PVW, Aradu.980YE, Aradu.98X54, Aradu.9A5U9, Aradu.9B0JF, Aradu.9C8PR, Aradu.9CU19, Aradu.9D9ZT, Aradu.9G1ER, Aradu.9I4XF, Aradu.9I6MT, Aradu.9KZ2C, Aradu.9Q2JJ, Aradu.9RZ6U, Aradu.9S6MI, Aradu.9Z02R, Aradu.A1XBQ, Aradu.A2C46, Aradu.A2DMS,
Aradu.A2Q98, Aradu.A4737, Aradu.A6W0E, Aradu.A7GM3, Aradu.A8RZ6, Aradu.ACG3Y, Aradu.AG2Y0, Aradu.AGI0B, Aradu.AJ4ZH, Aradu.AM533, Aradu.AP5ZW, Aradu.ARZ2Q, Aradu.AS126, Aradu.AU35U, Aradu.AU7II, Aradu.AUR99, Aradu.AXZ8K, Aradu.B0ZD2, Aradu.B2VW6, Aradu.B34Y9, Aradu.B37KY, Aradu.B4C70, Aradu.B4Z3U, Aradu.B6UYK, Aradu.B6W9G,
Aradu.B6WV3, Aradu.B73ZN, Aradu.B7QXE, Aradu.B8V9A, Aradu.B940U, Aradu.BAL6K, Aradu.BAV28, Aradu.BC06J, Aradu.BC220, Aradu.BEE8W, Aradu.BI85H, Aradu.BJL71, Aradu.BJP29, Aradu.BK8YY, Aradu.BM9RZ, Aradu.BP50D, Aradu.BP7VP, Aradu.BQ4KS, Aradu.BQX95, Aradu.BT4WF, Aradu.BW7AQ, Aradu.BXL7K, Aradu.C1KH2, Aradu.C29LX, Aradu.C2D8C,
Aradu.C331T, Aradu.C3IHK, Aradu.C5QE3, Aradu.C5WCI, Aradu.C74HT, Aradu.C8ZP1, Aradu.C99J0, Aradu.C9SND, Aradu.CAK8S, Aradu.CBB8Q, Aradu.CBW6S, Aradu.CCC04, Aradu.CCF7R, Aradu.CE4FC, Aradu.CF2JH, Aradu.CHP30, Aradu.CI9FK, Aradu.CK3ER, Aradu.CLH86, Aradu.CPP65, Aradu.CPR44, Aradu.CQJ0Q, Aradu.CR4J4, Aradu.CST5R, Aradu.CTH9F,
Aradu.CVT5N, Aradu.CVY31, Aradu.CY6RI, Aradu.CZ305, Aradu.D0FQ6, Aradu.D0VGF, Aradu.D1YZ0, Aradu.D20ES, Aradu.D2340, Aradu.D2EC5, Aradu.D2H33, Aradu.D2JYY, Aradu.D2L61, Aradu.D2NW0, Aradu.D3WC3, Aradu.D44AD, Aradu.D5CGP, Aradu.D5WZF, Aradu.D6KKP, Aradu.D9L3J, Aradu.D9N8W, Aradu.D9SFR, Aradu.DD99U, Aradu.DF397, Aradu.DM3N9,
Aradu.DQQ9H, Aradu.DTD9V, Aradu.DVH8N, Aradu.DX46F, Aradu.DYJ62, Aradu.E14DK, Aradu.E1N4A, Aradu.E1YA2, Aradu.E25VE, Aradu.E2VTX, Aradu.E2YZD, Aradu.E61B1, Aradu.E7YKF, Aradu.E8GA8, Aradu.EC99Y, Aradu.ED6QC, Aradu.EEM8I, Aradu.EF42L, Aradu.EFX4S, Aradu.EH245, Aradu.EIZ7B, Aradu.EJ6UV, Aradu.EJC3Z, Aradu.ENR50, Aradu.EQ1EP,
Aradu.EQ6UY, Aradu.ETS05, Aradu.EV8G8, Aradu.EZ75F, Aradu.F1B2T, Aradu.F3N4L, Aradu.F4DXF, Aradu.F4I80, Aradu.F5JYA, Aradu.F6F5P, Aradu.F6XCQ, Aradu.F8Z98, Aradu.F9633, Aradu.F9BJN, Aradu.F9GKE, Aradu.FD8M7, Aradu.FF7N2, Aradu.FJ7R7, Aradu.FK3YK, Aradu.FL0YZ, Aradu.FL7H6, Aradu.FP3UD, Aradu.FQ1XF, Aradu.FRD61, Aradu.FRK6W,
Aradu.FSA40, Aradu.FSC6M, Aradu.FWA9B, Aradu.FY5BP, Aradu.FYE06, Aradu.FZ3A3, Aradu.G0412, Aradu.G08SQ, Aradu.G22RD, Aradu.G2H2F, Aradu.G2VFB, Aradu.G39DJ, Aradu.G6GR7, Aradu.G6U9L, Aradu.G7LHJ, Aradu.G94RL, Aradu.G9HBE, Aradu.G9PBK, Aradu.G9RLQ, Aradu.GE45S, Aradu.GEE09, Aradu.GFJ3S, Aradu.GG1YT, Aradu.GH7AM, Aradu.GH8HB,
Aradu.GJ44L, Aradu.GJG0V, Aradu.GJH4J, Aradu.GPA6U, Aradu.GRV6E, Aradu.GS5QV, Aradu.GXF1Y, Aradu.GZ0QR, Aradu.H1FFF, Aradu.H2A8G, Aradu.H2SP1, Aradu.H49WY, Aradu.H5F8W, Aradu.H7D2E, Aradu.H9NZ8, Aradu.HAD5C, Aradu.HB60H, Aradu.HCA7K, Aradu.HD9KZ, Aradu.HF2LY, Aradu.HJX5V, Aradu.HL95H, Aradu.HQ535, Aradu.HQT4J, Aradu.HSJ3A,
Aradu.HW1QS, Aradu.HX175, Aradu.HY1E7, Aradu.HY4GA, Aradu.HZL2S, Aradu.I0WQG, Aradu.I1GFZ, Aradu.I1QPL, Aradu.I23XS, Aradu.I27F7, Aradu.I3WQR, Aradu.I41TH, Aradu.I5PBC, Aradu.I7XQM, Aradu.I8YTF, Aradu.IB6P2, Aradu.IEK57, Aradu.IK07D, Aradu.IM0FE, Aradu.IM8LC, Aradu.IP6WQ, Aradu.IT4YX, Aradu.ITU0P, Aradu.IU2MN, Aradu.IU67T,
Aradu.IXF4G, Aradu.IZP2Z, Aradu.J1R6E, Aradu.J1VPN, Aradu.J1YHP, Aradu.J33DL, Aradu.J439W, Aradu.J5WVE, Aradu.J77GB, Aradu.J7N7X, Aradu.J8M2H, Aradu.J8RW0, Aradu.J9PHE, Aradu.JCT7W, Aradu.JD1N0, Aradu.JE3HH, Aradu.JFH16, Aradu.JTV49, Aradu.JU778, Aradu.JW828, Aradu.JX3PU, Aradu.JZ6MY, Aradu.K0KTY, Aradu.K0WM9, Aradu.K26VM,
Aradu.K2SIM, Aradu.K3S1H, Aradu.K41GB, Aradu.K4JR6, Aradu.K5HPZ, Aradu.K8VCN, Aradu.KC3K1, Aradu.KD75T, Aradu.KMX7Q, Aradu.KNN0Y, Aradu.KQ4LB, Aradu.KRX9K, Aradu.KS2PN, Aradu.KT4MN, Aradu.KTC22, Aradu.L06RD, Aradu.L07JA, Aradu.L0R4G, Aradu.L13D3, Aradu.L1GC4, Aradu.L1M1M, Aradu.L4G46, Aradu.L4MUM, Aradu.L4V0R, Aradu.L50NE,
Aradu.L59VH, Aradu.L5IBH, Aradu.L6KHA, Aradu.L70AA, Aradu.L7XWE, Aradu.L89IT, Aradu.L8V55, Aradu.L93LX, Aradu.L9IYH, Aradu.LB7SQ, Aradu.LEU9V, Aradu.LEX6P, Aradu.LG0B7, Aradu.LGR1C, Aradu.LHB41, Aradu.LIH6D, Aradu.LJ2UC, Aradu.LK17B, Aradu.LR8VD, Aradu.LY8JJ, Aradu.LYC72, Aradu.LYQ47, Aradu.M0ENQ, Aradu.M33V1, Aradu.M3N91,
Aradu.M4EZH, Aradu.M4GFW, Aradu.M5D2I, Aradu.M5SJU, Aradu.M6P3Z, Aradu.M7T3N, Aradu.M8YYB, Aradu.M94M1, Aradu.M9HPM, Aradu.M9J7Q, Aradu.MA4F6, Aradu.MBZ2M, Aradu.MDR24, Aradu.MDU1L, Aradu.MEG9G, Aradu.MFA2R, Aradu.MHD65, Aradu.MI7GZ, Aradu.MK54V, Aradu.MP1E4, Aradu.MRB3K, Aradu.MS83L, Aradu.MSF8H, Aradu.MVM33, Aradu.MY712,
Aradu.N09A5, Aradu.N0FTY, Aradu.N1DAK, Aradu.N1T59, Aradu.N1VYM, Aradu.N1YRP, Aradu.N51Z3, Aradu.N55MN, Aradu.N63P2, Aradu.N907G, Aradu.N9CVY, Aradu.N9M3B, Aradu.NBK01, Aradu.NF2CL, Aradu.NFF5M, Aradu.NGW6P, Aradu.NIA9I, Aradu.NJS29, Aradu.NL1HL, Aradu.NLE9W, Aradu.NP2NU, Aradu.NR0PP, Aradu.NS6XC, Aradu.NSR89, Aradu.NU4XB,
Aradu.NVN7I, Aradu.NY77B, Aradu.NZJ7Y, Aradu.P14F4, Aradu.P1ZPQ, Aradu.P4VGW, Aradu.P5MNQ, Aradu.P5VH9, Aradu.P63YC, Aradu.P7QDD, Aradu.P91L8, Aradu.P9BFK, Aradu.P9DZZ, Aradu.PB98S, Aradu.PC0BS, Aradu.PE481, Aradu.PE49Y, Aradu.PEP5T, Aradu.PHY5X, Aradu.PI5KV, Aradu.PIF7I, Aradu.PKA69, Aradu.PKQ6L, Aradu.PN4BX, Aradu.PWW5S,
Aradu.Q3J8L, Aradu.Q42UT, Aradu.Q566Q, Aradu.Q615P, Aradu.Q7IXG, Aradu.Q97KS, Aradu.Q9REZ, Aradu.QA0WA, Aradu.QBP76, Aradu.QC448, Aradu.QCG9U, Aradu.QEJ6H, Aradu.QG2PF, Aradu.QGL8R, Aradu.QI99C, Aradu.QKN26, Aradu.QM719, Aradu.QN1TG, Aradu.QNX3N, Aradu.QP6WZ, Aradu.QPB15, Aradu.QT3H3, Aradu.QT5QU, Aradu.QYZ18, Aradu.QZ0ZC,
Aradu.R12JV, Aradu.R14FY, Aradu.R4E1U, Aradu.R4FBZ, Aradu.R53R7, Aradu.R577K, Aradu.R6AD1, Aradu.R7CBM, Aradu.R84QC, Aradu.R8R5N, Aradu.R91LR, Aradu.RDA13, Aradu.RE7P8, Aradu.RI2HJ, Aradu.RI9ET, Aradu.RN1V3, Aradu.RQ2PU, Aradu.RQF3U, Aradu.RRM7Q, Aradu.RRP8W, Aradu.RS99Q, Aradu.RSN8Y, Aradu.RST3S, Aradu.RUK3P, Aradu.RX4T3,
Aradu.RXA66, Aradu.RYB4L, Aradu.RYC13, Aradu.RZ8EC, Aradu.S14PW, Aradu.S38BN, Aradu.S4CJ2, Aradu.S4UH1, Aradu.S5QS8, Aradu.S5ZUF, Aradu.S7XPZ, Aradu.SC3I7, Aradu.SI222, Aradu.SJX9G, Aradu.SKB1I, Aradu.SPY20, Aradu.STE5E, Aradu.SUY1C, Aradu.SV33Z, Aradu.SVI3N, Aradu.SZ91T, Aradu.T0V7T, Aradu.T0WPS, Aradu.T0ZKV, Aradu.T1JBX,
Aradu.T33CC, Aradu.T346F, Aradu.T5WK3, Aradu.T6XQA, Aradu.T6ZTX, Aradu.T8M37, Aradu.T991P, Aradu.TEP21, Aradu.TF4C3, Aradu.THA4X, Aradu.TJJ5E, Aradu.TM3QH, Aradu.TUY0M, Aradu.TY4XK, Aradu.TZ9VN, Aradu.U1K7E, Aradu.U3CMB, Aradu.U3EK7, Aradu.U3RTW, Aradu.U4BEA, Aradu.U51AH, Aradu.U6EGF, Aradu.U808N, Aradu.U86RL, Aradu.U8T9F,
Aradu.U8XTH, Aradu.UAL0U, Aradu.UB2GG, Aradu.UBN0Y, Aradu.UD2Q8, Aradu.UDB5I, Aradu.UFC3R, Aradu.UFX0R, Aradu.UH14G, Aradu.UHI53, Aradu.UHQ4E, Aradu.UHQ86, Aradu.UK58V, Aradu.UR64R, Aradu.US5XW, Aradu.UX6YU, Aradu.UY7F2, Aradu.V05DH, Aradu.V0F31, Aradu.V2X4P, Aradu.V56CC, Aradu.V5YMX, Aradu.V5ZRQ, Aradu.V6A3M, Aradu.V6GIP,
Aradu.V6S85, Aradu.V7PDA, Aradu.VAX36, Aradu.VD0LU, Aradu.VDA9L, Aradu.VDR5X, Aradu.VFG4E, Aradu.VG8J5, Aradu.VHC7M, Aradu.VHN28, Aradu.VI2RS, Aradu.VIQ9S, Aradu.VKS9N, Aradu.VL8NS, Aradu.VP477, Aradu.VPZ2P, Aradu.VQ2JA, Aradu.VQ5U1, Aradu.VR44R, Aradu.VS24X, Aradu.VSE1D, Aradu.VV3RK, Aradu.VV8WG, Aradu.VW9JZ, Aradu.W1GIR,
Aradu.W1YA8, Aradu.W20KM, Aradu.W25G0, Aradu.W2CZL, Aradu.W4J1R, Aradu.W5C9S, Aradu.W6JL4, Aradu.W7M5M, Aradu.W7ZLK, Aradu.W8ZLZ, Aradu.W9AGV, Aradu.WBJ9J, Aradu.WBT61, Aradu.WC0YR, Aradu.WC57V, Aradu.WD62V, Aradu.WF5TT, Aradu.WIS3J, Aradu.WIS65, Aradu.WJN0M, Aradu.WLH9X, Aradu.WLU86, Aradu.WP14Z, Aradu.WZ2TS, Aradu.WZ8W6,
Aradu.X00QW, Aradu.X0G5N, Aradu.X2CP4, Aradu.X32YA, Aradu.X3DNX, Aradu.X3SYI, Aradu.X4N5C, Aradu.X56UA, Aradu.X5XJ4, Aradu.X6DIS, Aradu.X70T2, Aradu.X7S06, Aradu.X89BI, Aradu.X8XPH, Aradu.X9JNN, Aradu.X9PNA, Aradu.X9UZU, Aradu.X9VR7, Aradu.XA20N, Aradu.XD24Q, Aradu.XE8IM, Aradu.XI8R2, Aradu.XJ3JE, Aradu.XM71C, Aradu.XN8UJ,
Aradu.XQ3M6, Aradu.XQ725, Aradu.XR2K7, Aradu.XT4D2, Aradu.XU1DL, Aradu.XZ2H6, Aradu.Y0C2I, Aradu.Y0EGA, Aradu.Y0HFJ, Aradu.Y0VZV, Aradu.Y12NL, Aradu.Y2F4W, Aradu.Y2YI2, Aradu.Y391G, Aradu.Y3XCY, Aradu.Y4863, Aradu.Y4C1I, Aradu.Y4TKY, Aradu.Y7DS7, Aradu.Y8LHL, Aradu.Y9JNS, Aradu.YB0Z2, Aradu.YGS39, Aradu.YH5AM, Aradu.YI8UJ,
Aradu.YMY3D, Aradu.YN99B, Aradu.YPG9B, Aradu.YQ79D, Aradu.YR762, Aradu.YSI79, Aradu.YT0E9, Aradu.YT3QV, Aradu.YV0F0, Aradu.YWC0U, Aradu.YX4GA, Aradu.YYR5S, Aradu.YYT15, Aradu.Z2L7X, Aradu.Z2X98, Aradu.Z3TSR, Aradu.Z4GHF, Aradu.Z5H58, Aradu.Z5PZW, Aradu.Z5YB0, Aradu.Z85BM, Aradu.Z9ETS, Aradu.Z9NYC, Aradu.Z9XXW, Aradu.ZBR2Q,
Aradu.ZC28Q, Aradu.ZC8B7, Aradu.ZG979, Aradu.ZI4A6, Aradu.ZI52D, Aradu.ZJ0E3, Aradu.ZM6V8, Aradu.ZR6G0, Aradu.ZR9ZC, Aradu.ZS0NF, Aradu.ZTW7Y, Aradu.ZU8X6, Aradu.ZV7LR, Aradu.ZX3VV
